AGORA2 Acidobacterium capsulatum ATCC 51196: Pyrimidine catabolism
Organism: Acidobacterium capsulatum ATCC 51196
5 reactions and 4 genes.

1. Deoxycytidine Deaminase, EC 3.5.4.5
   Deoxycytidine + H2O + H+ -> Deoxyuridine + Ammonium  (cytosol)
   Genes: ACP_RS08250
   Rhea 13436; KEGG R02485; MetaNetX MNXR97207

2. DUTP Diphosphatase, EC 3.6.1.-, 3.6.1.23, 3.6.1.9
   dUTP + H2O -> dUMP + H+ + Diphosphate  (cytosol)
   Genes: ACP_RS16225
   Rhea 10251; KEGG R02100; MetaNetX MNXR97822

3. Cytidine Deaminase, EC 3.5.4.5
   Cytidine + H2O + H+ -> Ammonium + Uridine  (cytosol)
   Genes: ACP_RS08250
   Rhea 16072; KEGG R01878; MetaNetX MNXR97039

4. Pyrimidine-Nucleoside Phosphorylase (Uracil), EC 2.4.2.2, 2.4.2.3
   phosphate + Uridine <-> alpha-D-Ribose 1-phosphate + uracil  (cytosol)
   Genes: ACP_RS08255 or ACP_RS05725
   Rhea 24391; KEGG R01876; MetaNetX MNXR103377

5. pyrimidine nucleoside phosphorylase cytosine, EC 2.4.2.2
   cytosine + alpha-D-Ribose 1-phosphate <-> Cytidine + phosphate  (cytosol)
   Genes: ACP_RS08255
   MetaNetX MNXR4547